Organism: Amaranthus hypochondriacus
Source: AhypochondriacusCyc enzyme list, placed on PMN pathways by enzyme name (computationally predicted pathway/genome database)
The source copy stores no step order; order and directions below are inferred from shared metabolites.

Reactions in order:
1. GDP-β-L-gulose <=> GDP-α-D-mannose (EC 5.1.3)
   no enzyme is linked to this step in the database
2. GDP-α-D-mannose <=> GDP-β-L-galactose (EC 5.1.3.18)
   enzyme: GDP-D-mannose:GDP-L-gulose epimerase, encoded by AH010802, AH007752

Genes (2): AH010802, AH007752

This is the pathway GDP-L-galactose biosynthesis

Identifier: PWY-5115
Pathway class: GDP-sugar Biosynthesis
Linked pathways: GDP-α-D-mannose -> GDP-mannose biosynthesis; GDP-β-L-galactose -> L-ascorbate biosynthesis I (L-galactose pathway)
Evidence in the reference record: computational

Summary (from the reference record of this pathway):
General Information: GDP-L-galactose is a nucleotide-sugar that is used as biosynthetic precursor of L-galactosyl residues in polysaccharides and oligosaccharides in plants [PMID 15134748, 14991405]. The L-galactosyl residues of cell wall polysaccharides, as well as those of glycoproteins only represent relatively minor components of those compounds, which helps explain the relative scarcity of information available concerning their biosynthesis. Importantly, GDP-L-galactose is also used in L-ascorbate biosynthesis I (L-galactose pathway) in plants. Enzymatic steps: The key enzyme for the conversion of GDP-D-mannose to GDP-L-galactose is the bifunctional GDP-D-mannose 3",5"-epimerase (GME) which catalyzes the reversible, dual epimerization of GDP-D-mannose into both GDP-L-galactose and GDP-L-gulose [PMID 12954627, 16413588].
